One subsystem of Aeromonas_bestiarum_S25_bc25_testmultiplegenomes (TheMEMOLab/SalmonMicrobialGenomeAtlas_SMGA), a genome-scale metabolic model of Aeromonas bestiarum: 3 reactions and 2 genes.

1. Coenzyme F420 hydrogenase
   Coenzyme F420 [cytosol] + Hydrogen [cytosol] + 2 proton [cytosol] => Reduced coenzyme F420 [cytosol] + 2 proton [extracellular space]
   Genes: Aeromonas_bestiarum_S25_bc25__testmultiplegenomes.RAST.CDS.3387

2. formaldehyde dehydrogenase, EC 1.1.1, 1.1.1.284
   hydroxymethylglutathione + Nicotinamide adenine dinucleotide <=> S-formylglutathionate(1-) + proton + Nicotinamide adenine dinucleotide - reduced  (cytosol)
   Genes: Aeromonas_bestiarum_S25_bc25__testmultiplegenomes.RAST.CDS.4725

3. S-(hydroxymethyl)glutathione:NADP+ oxidoreductase
   S-(hydroxymethyl)glutathione(1-) + Nicotinamide adenine dinucleotide phosphate <=> S-formylglutathionate(1-) + proton + Nicotinamide adenine dinucleotide phosphate - reduced  (cytosol)
   Genes: Aeromonas_bestiarum_S25_bc25__testmultiplegenomes.RAST.CDS.4725

Subsystem: Methane metabolism